A KEGG organism pathway
Organism: Trametes versicolor (Eukaryotes > Fungi > Basidiomycetes > Agaricomycetes)
Derived from the reference map by orthology, which does not show that the pathway is active here.
Only part of this genome's gene assignments is listed here.

Reactions
* 2-Oxo-3-hydroxy-4-phosphobutanoate <=> O-Phospho-4-hydroxy-L-threonine. O-Phospho-4-hydroxy-L-threonine + 2-Oxoglutarate <=> 2-Oxo-3-hydroxy-4-phosphobutanoate + L-Glutamate (R05085, EC 2.6.1.52). Catalysed by phosphoserine aminotransferase: TRAVEDRAFT_156844.
* O-Phospho-4-hydroxy-L-threonine => 4-Hydroxy-L-threonine. O-Phospho-4-hydroxy-L-threonine + H2O <=> 4-Hydroxy-L-threonine + Orthophosphate (R05086, EC 4.2.3.1). Catalysed by threonine synthase: TRAVEDRAFT_66962.

Name of this pathway: Vitamin B6 metabolism - Trametes versicolor
KEGG pathway tvs00750
Class: Metabolism > Metabolism of cofactors and vitamins
